One subsystem of AGORA2 Parabacteroides johnsonii CL02T12C29, a genome-scale metabolic model of Parabacteroides johnsonii CL02T12C29, version 2.01: 8 reactions and 29 genes.
Reactions are grouped by the subsystem they have in other AGORA2 strains.

1. 2-hydroxyhepta-2,4-diene-1,7-dioate isomerase, EC 4.1.1.68
   2-Hydroxyhepta-2-4-dienedioate <-> 2-Oxohept-3-ene-1,7-dioate  (cytoplasm)
   Genes: WP_036607889.1
   MetaNetX MNXR85184

2. Arogenate dehydrogenase (NAD+), EC 1.3.1.43
   L-Arogenate + NAD+ <-> CO2 + NADH + L-tyrosine  (cytoplasm)
   Genes: 999419.3.3598_24.peg
   MetaNetX MNXR7251

3. Tyrosine Transaminase, EC 2.6.1.1, 2.6.1.5, 2.6.1.57, 2.6.1.9
   2-Oxoglutarate + L-tyrosine <-> 3-(4-hydroxyphenyl)pyruvate + L-glutamate  (cytoplasm)
   Genes: 999419.3.177_21.peg or 999419.3.2693_21.peg or 999419.3.2969_20.peg or 999419.3.3596_16_21.peg or 999419.3.3596_16_21.peg or 999419.3.839_21.peg
   KEGG R00734; MetaNetX MNXR105000

4. 3-Maleylpyruvate cis-trans-isomerase
   Maleylpyruvate <-> 3-Fumarylpyruvate  (cytoplasm)
   Genes: WP_008157346.1 or WP_008153270.1 or WP_008153268.1 or WP_008149855.1 or WP_008154871.1 or WP_008156889.1 or WP_036607953.1

5. prephenate dehydrogenase, EC 1.3.1.12
   NAD+ + Prephenate -> 3-(4-hydroxyphenyl)pyruvate + CO2 + NADH  (cytoplasm)
   Genes: 999419.3.3598_24.peg
   MetaNetX MNXR4402

6. PrephenateNADP+ oxidoreductase(decarboxylating), EC 1.3.1.13
   NADP+ + Prephenate -> 3-(4-hydroxyphenyl)pyruvate + CO2 + NADPH  (cytoplasm)
   Genes: HMPREF1077_RS17465
   MetaNetX MNXR4403

7. ATP:[protein]-L-tyrosine O-phosphotransferase (receptor-type)
   ATP + H+ + Protein tyrosine <-> Protein Tyrosine Phosphate + ADP  (cytoplasm)
   Genes: WP_008156227.1 or WP_008154115.1 or WP_008155842.1 or WP_036607209.1 or WP_008155124.1 or WP_008154946.1 or WP_008152976.1 or WP_008158541.1 or WP_008157727.1 or WP_008154947.1 or WP_008154842.1 or WP_036608729.1 or WP_008154374.1

8. Catechol O-Methyltransferase, EC 2.1.1.6
   S-Adenosyl-L-methionine + Tyramine -> N-methyltyraminium + S-Adenosyl-L-homocysteine + H+  (cytoplasm)
   Genes: HMPREF1077_RS15195
   MetaNetX MNXR7608

Subsystem: Tyrosine metabolism